Organism: Asparagus officinalis
Source: MapMan bin assignment (PLAZA 5.0)

Genes assigned to this bin (3):
- evm.TU.AsparagusV1_01.1662.V1.1
- evm.TU.AsparagusV1_01.2959.V1.1
- evm.TU.AsparagusV1_06.1090.V1.1

MapMan bin: Phytohormone action > signalling peptides > CRP (cysteine-rich-peptide) category > STIG1-peptide activity > STIG1/GRI-precursor polypeptide
Identifier: 11.10.2.2.1
Parent bin: Phytohormone action > signalling peptides > CRP (cysteine-rich-peptide) category > STIG1-peptide activity
